Peptidoglycan biosynthesis in Parasynechococcus marenigrum WH 8102

Class: Cell wall biogenesis. Proteins placed by automatic annotation (unreviewed entries).

Member: glutamate racemase (EC 5.1.1.3). Genes: murI (SYNW1010, Q7TTV5)
  L-glutamate = D-glutamate [RHEA:12813]
Member: peptidoglycan glycosyltransferase (EC 2.4.99.28). Genes: rodA (SYNW2042, Q7U4M5)
  [GlcNAc-(1->4)-Mur2Ac(oyl-L-Ala-gamma-D-Glu-L-Lys-D-Ala-D-Ala)](n)-di-trans,octa-cis-undecaprenyl diphosphate + beta-D-GlcNAc-(1->4)-Mur2Ac(oyl-L-Ala-gamma-D-Glu-L-Lys-D-Ala-D-Ala)-di-trans,octa-cis-undecaprenyl diphosphate = [GlcNAc-(1->4)-Mur2Ac(oyl-L-Ala-gamma-D-Glu-L-Lys-D-Ala-D-Ala)](n+1)-di-trans,octa-cis-undecaprenyl diphosphate + di-trans,octa-cis-undecaprenyl diphosphate + H(+) [RHEA:23708]
Member: UDP-N-acetylmuramoyl-tripeptide--D-alanyl-D-alanine ligase (EC 6.3.2.10). Genes: murF (SYNW1002, Q7TTV6)
  D-alanyl-D-alanine + UDP-N-acetyl-alpha-D-muramoyl-L-alanyl-gamma-D-glutamyl-meso-2,6-diaminopimelate + ATP = UDP-N-acetyl-alpha-D-muramoyl-L-alanyl-gamma-D-glutamyl-meso-2,6-diaminopimeloyl-D-alanyl-D-alanine + ADP + phosphate + H(+) [RHEA:28374]
Other members. Genes: SYNW1786 (Q7U5C1), SYNW1506 (Q7U634), SYNW0999 (Q7U7I3), murJ (SYNW0255, Q7U9K1)
